Protein homeostasis > ubiquitin-proteasome system > ubiquitin-fold protein deconjugation > ubiquitin deconjugation > UBP deubiquitinase activities > deubiquitinase (UBP24)
Ceratophyllum demersum, MapMan bin assignment (PLAZA 5.0)

Identifier: 19.2.3.1.1.9
Parent bin: Protein homeostasis > ubiquitin-proteasome system > ubiquitin-fold protein deconjugation > ubiquitin deconjugation > UBP deubiquitinase activities

Genes assigned to this bin (2):
- CDE09G1021
- CDE02G2263
